Streptococcus equi subsp. equi 470_003
======================================

Carbohydrate-active enzymes of this genome, by CAZy family (locus or protein name [GenBank protein]).
Taxonomy ID: 148942
Lineage: cellular organisms; Bacteria; Bacillati; Bacillota; Bacilli; Lactobacillales; Streptococcaceae; Streptococcus; Streptococcus dysgalactiae group; Streptococcus equi
Glycoside Hydrolases (GH) in 36 proteins; GlycosylTransferases (GT) in 19 proteins; Polysaccharide Lyases (PL) in 5 proteins; Carbohydrate Esterases (CE) in 2 proteins; Carbohydrate-Binding Modules (CBM) in 10 proteins

GH1 (3): JZI56_08060 [QWB40431.1]; JZI56_06990 [QWB40244.1]; JZI56_07395 [QWB40312.1]
GH2 (2): JZI56_08010 [QWB40421.1]; JZI56_03445 (UidA) [QWB41484.1]
GH3 (1): JZI56_03480 [QWB41491.1]
GH13 (3): JZI56_09720 [QWB41949.1]; JZI56_09325 [QWB40649.1]; JZI56_07575 [QWB40342.1]
GH13+CBM20 (1): JZI56_06900 [QWB40229.1]
GH16+CBM40+GH33 (1): JZI56_07655 [QWB40357.1]
GH18 (1): JZI56_01865 [QWB41207.1]
GH23 (1): JZI56_05585 [QWB40013.1]
GH25 (2): JZI56_09855 [QWB40725.1]; JZI56_03745 [QWB41529.1]
GH32 (1): JZI56_01855 [QWB41205.1]
GH35 (2): JZI56_07650 [QWB40356.1]; JZI56_04150 [QWB41604.1]
GH38 (1): JZI56_08080 [QWB41938.1]
GH73 (5): JZI56_06140 [QWB40099.1]; JZI56_02500 [QWB41321.1]; JZI56_02050 [QWB41239.1]; JZI56_08280 [QWB40462.1]; JZI56_06170 [QWB40104.1]
GH77 (1): JZI56_06855 (MalQ) [QWB40220.1]
GH84 (1): JZI56_08065 [QWB40432.1]
GH88 (1): JZI56_07100 [QWB40262.1]
GH92 (1): JZI56_08050 [QWB40429.1]
GH125 (1): JZI56_08075 [QWB40434.1]
GH170 (1): JZI56_06985 [QWB41923.1]
GHnc (2): JZI56_10675 [QWB40877.1]; JZI56_01910 [QWB41213.1]
GT2 (6): JZI56_04620 [QWB41689.1]; JZI56_01115 [QWB41074.1]; JZI56_04560 [QWB41678.1]; JZI56_07605 [QWB40348.1]; JZI56_04635 [QWB41692.1]; JZI56_04645 [QWB41694.1]
GT4 (4): JZI56_04615 [QWB41688.1]; JZI56_07565 [QWB40340.1]; JZI56_04665 [QWB41698.1]; JZI56_07570 [QWB40341.1]
GT5 (1): JZI56_04370 (GlgA) [QWB41642.1]
GT28 (1): JZI56_03000 [QWB41408.1]
GT35 (2): JZI56_06850 (GlgP) [QWB40219.1]; JZI56_04375 [QWB41643.1]
GT51 (3): JZI56_08565 (Pbp1A) [QWB40513.1]; JZI56_00635 (Pbp1B) [QWB40995.1]; JZI56_00925 (Pbp2A) [QWB41044.1]
GT119 (2): JZI56_03710 [QWB41874.1]; JZI56_04270 [QWB41625.1]
PL8 (1): JZI56_07065 (HylB) [QWB40255.1]
PL16 (2): JZI56_09885 [QWB40731.1]; JZI56_02470 [QWB41315.1]
PLnc (2): JZI56_08315 [QWB40469.1]; JZI56_04025 [QWB41580.1]
CE4 (1): JZI56_03370 [QWB41471.1]
CE9 (1): JZI56_02635 (NagA) [QWB41344.1]
CBM34+GH13 (1): JZI56_06905 [QWB40230.1]
CBM41+CBM41+CBM48+GH13 (1): JZI56_04525 [QWB41671.1]
CBM41+CBM48+GH13 (1): JZI56_04350 (PulA) [QWB41639.1]
CBM51+CBM32 (1): JZI56_01055 [QWB41063.1]
CBM70 (1): JZI56_07070 (fragment) [QWB40256.1]